Histidine metabolism in Bartonella vinsonii subsp berkhoffii str Winnie
Subsystem of EMBL GEMs Bartonella vinsonii subsp berkhoffii str Winnie, a genome-scale metabolic model of Bartonella vinsonii subsp berkhoffii str Winnie. It holds 3 reactions and 2 genes.
The model file names no subsystems; reactions are grouped by the subsystem or pathway that their identifiers have in BiGG, VMH, KEGG or MetaCyc, so a group may be only a fragment of its pathway.

reaction | equation | compartment | EC | gene rule | PMID
HISDr: Histidase r | L-Histidine => Ammonium + Urocanate | cytosol | 4.3.1.3 | WP_010704956.1 | -
URCN: Urocanase | H2O + Urocanate => 4-Imidazolone-5-propanoate | cytosol | 4.2.1.49 | - | -
PRPPS: Phosphoribosylpyrophosphate synthetase | ATP + Alpha-D-Ribose 5-phosphate <=> AMP + H+ + 5-Phospho-alpha-D-ribose 1-diphosphate | cytosol | 2.7.6.1 | WP_010705479.1 | -

Genes: WP_010704956.1, WP_010705479.1